DTTP biosynthesis in Tenacibaculum skagerrakense

Class: Pyrimidine metabolism. Proteins placed by automatic annotation (unreviewed entries).

Member: thymidylate synthase (EC 2.1.1.45). Genes: thyA (EV195_10842, A0A4R2NP50)
  dUMP + (6R)-5,10-methylene-5,6,7,8-tetrahydrofolate = 7,8-dihydrofolate + dTMP [RHEA:12104]
